Carbohydrate metabolism > nucleotide sugar biosynthesis > GDP-D-mannose biosynthesis > GDP-D-mannose pyrophosphorylase activator (KONJAC)
Citrus clementina, MapMan bin assignment (PLAZA 5.0)

Identifier: 3.13.1.2
Parent bin: Carbohydrate metabolism > nucleotide sugar biosynthesis > GDP-D-mannose biosynthesis

Genes assigned to this bin (2):
- LOC18048697 (mannose-1-phosphate guanyltransferase alpha)
- LOC18051497 (mannose-1-phosphate guanyltransferase alpha)
